Protoporphyrin-IX biosynthesis in Blastococcus tunisiensis

Class: Porphyrin-containing compound metabolism. Proteins placed by automatic annotation (unreviewed entries).

Sub-pathway: 5-aminolevulinate from L-glutamyl-tRNA(Glu)
Step 1 of 2: glutamyl-tRNA reductase (EC 1.2.1.70). Genes: hemA (SAMN05216574_101111, A0A1I1VZS6)
  (S)-4-amino-5-oxopentanoate + tRNA(Glu) + NADP(+) = L-glutamyl-tRNA(Glu) + NADPH + H(+) [RHEA:12344]
Step 2 of 2: glutamate-1-semialdehyde 2,1-aminomutase (EC 5.4.3.8). Genes: hemL (SAMN05216574_101116, A0A1I1VUK3)
  (S)-4-amino-5-oxopentanoate = 5-aminolevulinate [RHEA:14265]

Sub-pathway: coproporphyrinogen-III from 5-aminolevulinate
Step 1 of 4: porphobilinogen synthase (EC 4.2.1.24). Genes: SAMN05216574_101114 (A0A1I1W161)
  2 5-aminolevulinate = porphobilinogen + 2 H2O + H(+) [RHEA:24064]
Step 4 of 4: uroporphyrinogen decarboxylase (EC 4.1.1.37). Genes: hemE (SAMN05216574_11367, A0A1I2IJ69)
  uroporphyrinogen III + 4 H(+) = coproporphyrinogen III + 4 CO2 [RHEA:19865]
